Terpenoid backbone biosynthesis - Candidatus Nitrohelix vancouverensis
KEGG pathway nva00900
Organism: Candidatus Nitrohelix vancouverensis (Prokaryotes > Bacteria > Nitrospinota > Nitrohelix)
Derived from the reference map by orthology, which does not show that the pathway is active here.
Only part of this genome's gene assignments is listed here.
Class: Metabolism > Metabolism of terpenoids and polyketides

Terpenoids, also known as isoprenoids, are a large class of natural products consisting of isoprene (C5) units. There are two biosynthetic pathways, the mevalonate pathway and the non-mevalonate pathway or the MEP/DOXP pathway, for the terpenoid building blocks: isopentenyl diphosphate (IPP) and dimethylallyl diphosphate (DMAPP). The action of prenyltransferases then generates higher-order building blocks: geranyl diphosphate (GPP), farsenyl diphosphate (FPP), and geranylgeranyl diphosphate (GGPP), which are the precursors of monoterpenoids (C10), sesquiterpenoids (C15), and diterpenoids (C20), respectively. Condensation of these building blocks gives rise to the precursors of sterols (C30) and carotenoids (C40). The MEP/DOXP pathway is absent in higher animals and fungi, but in green plants the MEP/DOXP and mevalonate pathways co-exist in separate cellular compartments. The MEP/DOXP pathway, operating in the plastids, is responsible for the formation of essential oil monoterpenes and linalyl acetate, some sesquiterpenes, diterpenes, and carotenoids and phytol. The mevalonate pathway, operating in the cytosol, gives rise to triterpenes, sterols, and most sesquiterpenes.

C5 isoprenoid biosynthesis, non-mevalonate pathway (module M00096, partly present)
1) D-Glyceraldehyde 3-phosphate + Pyruvate <=> 1-Deoxy-D-xylulose 5-phosphate. Pyruvate + D-Glyceraldehyde 3-phosphate <=> 1-Deoxy-D-xylulose 5-phosphate + CO2 (R05636, EC 2.2.1.7). Catalysed by 1-deoxy-D-xylulose-5-phosphate synthase: dxs (G3M78_14765).
2) 1-Deoxy-D-xylulose 5-phosphate => 2-C-Methyl-D-erythritol 4-phosphate. Reaction R05688.
3) 2-C-Methyl-D-erythritol 4-phosphate => 4-(Cytidine 5'-diphospho)-2-C-methyl-D-erythritol. 2-C-Methyl-D-erythritol 4-phosphate + CTP <=> 4-(Cytidine 5'-diphospho)-2-C-methyl-D-erythritol + Diphosphate (R05633, EC 2.7.7.60). Catalysed by 2-C-methyl-D-erythritol 4-phosphate cytidylyltransferase: ispD (G3M78_00405).
4) 4-(Cytidine 5'-diphospho)-2-C-methyl-D-erythritol => 2-Phospho-4-(cytidine 5'-diphospho)-2-C-methyl-D-erythritol. 4-(Cytidine 5'-diphospho)-2-C-methyl-D-erythritol + ATP <=> 2-Phospho-4-(cytidine 5'-diphospho)-2-C-methyl-D-erythritol + ADP (R05634, EC 2.7.1.148). Catalysed by 4-diphosphocytidyl-2-C-methyl-D-erythritol kinase: ispE (G3M78_03225).
5) 2-Phospho-4-(cytidine 5'-diphospho)-2-C-methyl-D-erythritol => 2-C-Methyl-D-erythritol 2,4-cyclodiphosphate. Reaction R05637.
6) 2-C-Methyl-D-erythritol 2,4-cyclodiphosphate => 1-Hydroxy-2-methyl-2-butenyl 4-diphosphate. 2-C-Methyl-D-erythritol 2,4-cyclodiphosphate + 2 Reduced ferredoxin <=> 1-Hydroxy-2-methyl-2-butenyl 4-diphosphate + H2O + 2 Oxidized ferredoxin (R08689, EC 1.17.7.1). Catalysed by (E)-4-hydroxy-3-methylbut-2-enyl-diphosphate synthase: ispG (G3M78_11420). Alternatively: 1-Hydroxy-2-methyl-2-butenyl 4-diphosphate + H2O + Oxidized flavodoxin <=> 2-C-Methyl-D-erythritol 2,4-cyclodiphosphate + Reduced flavodoxin (R10859, EC 1.17.7.3). Catalysed by (E)-4-hydroxy-3-methylbut-2-enyl-diphosphate synthase: ispG.
7) 1-Hydroxy-2-methyl-2-butenyl 4-diphosphate => Isopentenyl diphosphate. 1-Hydroxy-2-methyl-2-butenyl 4-diphosphate + 2 Reduced ferredoxin + 2 H+ <=> Isopentenyl diphosphate + 2 Oxidized ferredoxin + H2O (R05884, EC 1.17.7.4). Catalysed by 4-hydroxy-3-methylbut-2-en-1-yl diphosphate reductase: ispH (G3M78_15130).
8) Isopentenyl diphosphate <=> Dimethylallyl diphosphate. Reaction R01123.

C10-C20 isoprenoid biosynthesis, bacteria (module M00364, partly present)
1) Dimethylallyl diphosphate + Isopentenyl diphosphate => Geranyl diphosphate. Dimethylallyl diphosphate + Isopentenyl diphosphate <=> Diphosphate + Geranyl diphosphate (R01658, EC 2.5.1.1). Catalysed by geranylgeranyl diphosphate synthase, type II: G3M78_14770.
2) Geranyl diphosphate + Isopentenyl diphosphate => trans,trans-Farnesyl diphosphate. Geranyl diphosphate + Isopentenyl diphosphate <=> Diphosphate + trans,trans-Farnesyl diphosphate (R02003, EC 2.5.1.10). Catalysed by geranylgeranyl diphosphate synthase, type II: G3M78_14770.
3) trans,trans-Farnesyl diphosphate + Isopentenyl diphosphate => Geranylgeranyl diphosphate. trans,trans-Farnesyl diphosphate + Isopentenyl diphosphate <=> Diphosphate + Geranylgeranyl diphosphate (R02061, EC 2.5.1.29). Catalysed by geranylgeranyl diphosphate synthase, type II: G3M78_14770.

Further reactions
* Acetyl-CoA <=> Acetoacetyl-CoA. 2 Acetyl-CoA <=> CoA + Acetoacetyl-CoA (R00238, EC 2.3.1.9). Catalysed by acetyl-CoA C-acetyltransferase: G3M78_02490.
* 1-Hydroxy-2-methyl-2-butenyl 4-diphosphate => Dimethylallyl diphosphate. Dimethylallyl diphosphate + 2 Oxidized ferredoxin + H2O <=> 1-Hydroxy-2-methyl-2-butenyl 4-diphosphate + 2 Reduced ferredoxin + 2 H+ (R08210, EC 1.17.7.4). Catalysed by 4-hydroxy-3-methylbut-2-en-1-yl diphosphate reductase: ispH.
